L-homocysteine biosynthesis in Candidatus Chryseopegocella kryptomonas

Class: Amino-acid biosynthesis. Proteins placed by automatic annotation (unreviewed entries).

Sub-pathway: L-homocysteine from S-adenosyl-L-homocysteine
Step 1 of 1: adenosylhomocysteinase (EC 3.13.2.1). Genes: ahcY (JGI23_01902, A0A0N7MYT9)
  S-adenosyl-L-homocysteine + H2O = L-homocysteine + adenosine [RHEA:21708]
